Gluconeogenesis in Paramagnetospirillum magneticum AMB-1

Class: Carbohydrate biosynthesis. Proteins placed by automatic annotation (unreviewed entries).

Member: phosphoenolpyruvate carboxykinase (GTP) (EC 4.1.1.32). Genes: pckG (amb0785, Q2W986)
  oxaloacetate + GTP = phosphoenolpyruvate + GDP + CO2 [RHEA:10388]
Member: triose-phosphate isomerase (EC 5.3.1.1). Genes: tpiA (amb1819, Q2W6A2)
  D-glyceraldehyde 3-phosphate = dihydroxyacetone phosphate [RHEA:18585]
Member: pyruvate carboxylase (EC 6.4.1.1). Genes: amb0239 (Q2WAT2)
  hydrogencarbonate + pyruvate + ATP = oxaloacetate + ADP + phosphate + H(+) [RHEA:20844]
